# Sobic.002G236200 targets

Organism: Sorghum bicolor
Source: PlantRegMap
Method: promoter motif matches that lie in conserved elements or pass the FunTFBS conservation filter

Targets with a functional binding site (FunTFBS) (30):
Sobic.001G375800, Sobic.001G377000, Sobic.001G407600, Sobic.001G412300, Sobic.001G412350, Sobic.001G412400, Sobic.001G413500, Sobic.002G263700, Sobic.002G356300, Sobic.003G034350, Sobic.003G223400, Sobic.003G289900, Sobic.003G352600, Sobic.003G370200, Sobic.004G018200, Sobic.004G042100, Sobic.004G259500, Sobic.004G259600, Sobic.006G029550, Sobic.006G041100, Sobic.006G091400, Sobic.006G204900, Sobic.006G245600, Sobic.006G261300, Sobic.006G280400,
Sobic.009G024700, Sobic.009G204000, Sobic.010G065400, Sobic.010G150100, Sobic.010G232600

Targets with a motif in a conserved element (136):
Sobic.001G069500, Sobic.002G374200, Sobic.001G489900, Sobic.004G248700, Sobic.003G383300, Sobic.006G169700, Sobic.001G293633, Sobic.001G447300, Sobic.009G234500, Sobic.002G252900, Sobic.003G119700, Sobic.001G083450, Sobic.006G160000, Sobic.010G086500, Sobic.009G185501, Sobic.007G152300, Sobic.009G070033, Sobic.002G403000, Sobic.010G022800, Sobic.009G178300, Sobic.009G094300, Sobic.003G385100, Sobic.003G378050, Sobic.010G180600, Sobic.003G137700,
Sobic.003G326500, Sobic.003G349100, Sobic.003G264800, Sobic.009G230700, Sobic.003G368600, Sobic.001G097400, Sobic.001G064600, Sobic.003G004500, Sobic.008G165900, Sobic.010G086600, Sobic.001G521300, Sobic.001G123000, Sobic.009G152600, Sobic.002G383700, Sobic.005G032700, Sobic.006G108400, Sobic.006G027101, Sobic.001G286000, Sobic.007G224000, Sobic.007G187700, Sobic.001G173500, Sobic.005G064600, Sobic.003G352000, Sobic.002G352600, Sobic.003G208500,
Sobic.008G096100, Sobic.002G365600, Sobic.003G244250, Sobic.002G318200, Sobic.003G153300, Sobic.010G247600, Sobic.009G087200, Sobic.003G025000, Sobic.001G019200, Sobic.004G327400, Sobic.001G351600, Sobic.002G267800, Sobic.010G055700, Sobic.008G110300, Sobic.009G247900, Sobic.007G021700, Sobic.002G376700, Sobic.010G057100, Sobic.006G124400, Sobic.003G034600, Sobic.010G048700, Sobic.009G217500, Sobic.001G062750, Sobic.001G259900, Sobic.001G080000,
Sobic.006G007800, Sobic.003G211100, Sobic.004G250600, Sobic.009G197200, Sobic.007G192400, Sobic.004G268200, Sobic.009G026900, Sobic.002G235200, Sobic.004G233900, Sobic.002G219400, Sobic.009G182200, Sobic.002G424100, Sobic.009G256601, Sobic.004G276200, Sobic.001G463400, Sobic.003G333200, Sobic.004G297100, Sobic.001G432200, Sobic.007G217000, Sobic.009G108700, Sobic.005G029600, Sobic.002G375900, Sobic.002G139300, Sobic.002G268100, Sobic.004G171700,
Sobic.009G251200, Sobic.001G097500, Sobic.006G004500, Sobic.007G153600, Sobic.007G184800, Sobic.003G117000, Sobic.003G354000, Sobic.009G180200, Sobic.003G378000, Sobic.010G245601, Sobic.001G371000, Sobic.001G061900, Sobic.009G024200, Sobic.004G284400, Sobic.006G138400, Sobic.010G106100, Sobic.007G020300, Sobic.003G298900, Sobic.003G353600, Sobic.006G232700, Sobic.003G023000, Sobic.009G073100, Sobic.010G273800, Sobic.001G206000, Sobic.004G336600,
Sobic.001G249200, Sobic.001G118600, Sobic.006G097100, Sobic.001G499900, Sobic.004G203900, Sobic.001G470200, Sobic.006G184500, Sobic.001G226600, Sobic.006G129000, Sobic.002G268700, Sobic.002G353700
